Organism: Psychrobacter immobilis. Proteins placed by automatic annotation (unreviewed entries).

Sub-pathway: L-valine from pyruvate
Step 1 of 4: acetolactate synthase (EC 2.2.1.6). Genes: C8D84_10935 (A0A2V1ZT92), C8D84_10934 (A0A2V1ZZI3)
  2 pyruvate + H(+) = (2S)-2-acetolactate + CO2 [RHEA:25249]
Step 2 of 4: ketol-acid reductoisomerase (NADP(+)) (EC 1.1.1.86); ketol-acid reductoisomerase [NAD(P)(+)] (EC 1.1.1.383). Genes: ilvC (C8D84_10933, A0A2V1ZZC7)
  (2R)-2,3-dihydroxy-3-methylbutanoate + NADP(+) = (2S)-2-acetolactate + NADPH + H(+) [RHEA:22068]
  (2R,3R)-2,3-dihydroxy-3-methylpentanoate + NADP(+) = (S)-2-ethyl-2-hydroxy-3-oxobutanoate + NADPH + H(+) [RHEA:13493]
Step 3 of 4: dihydroxy-acid dehydratase (EC 4.2.1.9). Genes: ilvD (C8D84_10326, A0A2V2A4B8)
  (2R)-2,3-dihydroxy-3-methylbutanoate = 3-methyl-2-oxobutanoate + H2O [RHEA:24809]
  (2R,3R)-2,3-dihydroxy-3-methylpentanoate = (S)-3-methyl-2-oxopentanoate + H2O [RHEA:27694]
Step 4 of 4: branched-chain-amino-acid transaminase (EC 2.6.1.42). Genes: ilvE (C8D84_10817, A0A2V1ZZC0)
  L-valine + 2-oxoglutarate = 3-methyl-2-oxobutanoate + L-glutamate [RHEA:24813]
  L-leucine + 2-oxoglutarate = 4-methyl-2-oxopentanoate + L-glutamate [RHEA:18321]
  L-isoleucine + 2-oxoglutarate = (S)-3-methyl-2-oxopentanoate + L-glutamate [RHEA:24801]

Pathway: L-valine biosynthesis (amino-acid biosynthesis) in Psychrobacter immobilis.
